Non-small cell lung cancer
Organism: Equus caballus. WikiPathways WP4255.
This pathway was inferred from Homo sapiens pathway WP4255.gpml (WP4255_r142399) with a 96.0% conversion rate.
Classified as: lung cancer pathway; lung cancer; bronchial epithelial cell; lung non-small cell carcinoma; cancer pathway; squamous cell carcinoma; lung large cell carcinoma; lung adenocarcinoma; disease pathway

Non-small cell lung cancer (NSCLC) represents 85% of lung cancer and is defined as any type of epithelial lung cancer that is _not_ small cell carcinoma, including squamous cell (SCC), adeno (AC) and large-cell carcinoma. 
Mutations in NSCLC:
KRAS (mutated in ~29% of NSCLC patients) inactivates its GTPase activity and the p21-RAS protein continuously transmits growth signals to the nucleus. 
Mutations or overexpression of EGFR (~22% of NSCLC patients) leads to increased proliferation. 
The abnormal fusion of EML4-ALK (~5% of NSCLC patients) leads to constitutive ALK activation, which causes cell proliferation, invasion, and inhibition of apoptosis. 
Inactivating mutation of p53 (~50% of NSCLC patients) leads to reduced apoptosis and proliferation. 
The protein encoded by the p16INK4a, CDKN2A, inhibits formation of CDK-cyclin-D complexes by competitive binding of CDK4 and CDK6. p16INK4a is mutated in ~12% of NSCLC patients, which leads to a loss of this inhibitory effect.

RARB is a nuclear retinoic acid receptor whose function is often lost in NSCLC, leading to a loss of cell growth control. 

This pathway was developed based on KEGG. Phosphorylation sites were added based on information from PhosphoSitePlus (R).

How the pathway is wired:
- TGFA binds (EGFR, ERBB2)
- (EGFR, ERBB2) leads to GRB2
- (EGFR, ERBB2) leads to (PLCG1 {P at Tyr1253, P at Tyr783, P at Tyr771}, PLCG2)
- GRB2 leads to (SOS1, SOS2)
- (SOS1, SOS2) leads to (HRAS, KRAS, NRAS)
- (HRAS, KRAS, NRAS) leads to (ARAF, BRAF, RAF1)
- (ARAF, BRAF, RAF1) leads to (MAP2K1 {P at Ser222, P at Ser218}, MAP2K2 {P at Ser226, P at Ser222})
- (MAP2K1 {P at Ser222, P at Ser218}, MAP2K2 {P at Ser226, P at Ser222}) leads to (MAPK1 {P at Tyr187, P at Thr185}, MAPK3 {P at Thr202, P at Tyr204})
- (MAPK1 {P at Tyr187, P at Thr185}, MAPK3 {P at Thr202, P at Tyr204}) leads to CCND1 [nucleus] (dashed line)
- (PLCG1 {P at Tyr1253, P at Tyr783, P at Tyr771}, PLCG2) leads to IP3
- (PLCG1 {P at Tyr1253, P at Tyr783, P at Tyr771}, PLCG2) leads to DAG
- IP3 leads to ER
- ER leads to Ca²⁺
- Ca²⁺ leads to (PRKCA, PRKCB, PRKCG)
- (PRKCA, PRKCB, PRKCG) leads to (ARAF, BRAF, RAF1)
- DAG leads to (PRKCA, PRKCB, PRKCG)
- EGF binds EGFR
- HGF binds MET
- MET leads to GRB2
- MET leads to (PLCG1 {P at Tyr1253, P at Tyr783, P at Tyr771}, PLCG2)
- MET leads to (PIK3CA, PIK3CB, PIK3CD)
- (PIK3CA, PIK3CB, PIK3CD) leads to PIP3
- PIP3 leads to PDPK1 {P at Ser241}
- PIP3 leads to (AKT1 {P at Thr308, P at Ser473}, AKT2 {P at Thr309}, AKT3)
- PDPK1 {P at Ser241} leads to (AKT1 {P at Thr308, P at Ser473}, AKT2 {P at Thr309}, AKT3)
- (AKT1 {P at Thr308, P at Ser473}, AKT2 {P at Thr309}, AKT3) inhibits BAD {P at Ser99}
- (AKT1 {P at Thr308, P at Ser473}, AKT2 {P at Thr309}, AKT3) inhibits CASP9 {P at Ser196}
- (AKT1 {P at Thr308, P at Ser473}, AKT2 {P at Thr309}, AKT3) inhibits FOXO3 {P at Ser253, P at Thr32}
- VEGFR leads to KRAS
- KRAS leads to (PIK3CA, PIK3CB, PIK3CD)
- KRAS leads to RASSF1
- KRAS leads to (ARAF, BRAF, RAF1)
- RASSF1 inhibits CCND1 (PMID 12024041)
- CCND1 leads to Proliferation (dashed line)
- FHIT leads to CASP8 (dashed line; PMID 17328863)
- CASP8 leads to BID
- BID leads to CYCS [mitochondria]
- CYCS [mitochondria] leads to CASP9
- CASP9 leads to CASP3
- CASP3 leads to Reduced apoptosis Cell-cycle progression (dashed line)
- (Crizotinib, ceritinib, Alectinib, Brigatinib, Lorlatinib) inhibits (EML4, ALK)
- (EML4, ALK) leads to (PLCG1 {P at Tyr1253, P at Tyr783, P at Tyr771}, PLCG2)
- (EML4, ALK) leads to (PIK3CA, PIK3CB, PIK3CD)
- (EML4, ALK) leads to (HRAS, KRAS, NRAS) (dashed line)
- (EML4, ALK) leads to JAK3
- JAK3 leads to (STAT3, STAT5A {P at Tyr694}, STAT5B)
- (STAT3, STAT5A {P at Tyr694}, STAT5B) leads to Cell survival (dashed line)
- Crizotinib inhibits MET
- (Selpercatinib, Pralsetinib) inhibits RET
- RET fusions (KIF5B, KIF5C, KIF5A, RET) leads to (HRAS, KRAS, NRAS)
- Sotorasib inhibits KRAS
- RASSF5 -- RASSF1
- RASSF5 leads to STK4
- STK4 leads to Reduced apoptosis (dashed line)
- (Trametinib, Dabrafenib) inhibits (MAP2K1 {P at Ser222, P at Ser218}, MAP2K2 {P at Ser226, P at Ser222})
- (Binimetinib, Encorafenib) inhibits (MAP2K1 {P at Ser222, P at Ser218}, MAP2K2 {P at Ser226, P at Ser222})
- (BAD {P at Ser99}, CASP9 {P at Ser196}, FOXO3 {P at Ser253, P at Thr32}) leads to Anti-apoptosis (dashed line)
- Selumetinib inhibits (MAP2K1 {P at Ser222, P at Ser218}, MAP2K2 {P at Ser226, P at Ser222})
- Retinoic acid leads to Retinoic acid [nucleus] (catalysed by (CRABP1, CRABP2); PMID 23322901)
- Retinoic acid [nucleus] binds (RARB, RXRA, RXRB, RXRG)
- (RARB, RXRA, RXRB, RXRG) leads to Tumor progression [nucleus] (dashed line)
- CDKN2A (LOC100146270) [nucleus] inhibits (CDK4, CDK6, CCND1)
- (CDK4, CDK6, CCND1) leads to RB1 {P at Ser249} [nucleus]
- DNA damage [nucleus] leads to TP53 [nucleus]
- TP53 [nucleus] leads to (BAK1, CDKN1A, BAX, DDB2, GADD45A, GADD45B, GADD45G, POLK) (dashed line)
- (BAK1, CDKN1A, BAX, DDB2, GADD45A, GADD45B, GADD45G, POLK) leads to Uncontrolled proliferation Increased survival Genomic instability [nucleus] (dashed line)
- (E2F1, E2F2, E2F3) -- RB1 {P at Ser249} [nucleus]
- (E2F1, E2F2, E2F3) leads to [G1 to S progression] [nucleus] (dashed line)

Members (75): EGF, PIK3CA, CRABP1, EML4, BAK1, TGFA, AKT1, HRAS, KRAS, CDKN1A, BAD, PDPK1, RB1, LOC100146270, RASSF1, EGFR, JAK3, HGF, KIF5B, PRKCA, STK4, RARB, CDK4, TP53, ERBB2, GRB2, SOS1, SOS2, NRAS, ARAF, BRAF, RAF1, MAP2K1, MAP2K2, MAPK1, MAPK3, PLCG1, PLCG2, PRKCB, PRKCG, PIK3CB, PIK3CD, AKT2, AKT3, CASP9, FOXO3, ALK, STAT3, STAT5A, STAT5B, CCND1, RASSF5, RXRA, RXRB, RXRG, CDK6, E2F1, E2F2, E2F3, BAX, DDB2, GADD45A, GADD45B, GADD45G, POLK, CASP8, FHIT, BID, CASP3, CYCS, CRABP2, KIF5C, KIF5A, RET, MET

Compounds: DAG (CHEBI:18035), Crizotinib (HMDB0250539), PIP3 (CHEBI:16618), Binimetinib (Wikidata Q19903515), Ca²⁺ (CHEBI:29108), Trametinib (Wikidata Q7833138), Retinoic acid (CHEBI:6067), IP3 (CHEBI:16595), Dabrafenib (CHEBI:75045), Selumetinib (CHEBI:90227), Selpercatinib (HMDB0304865), Encorafenib (HMDB0304887), Pralsetinib (HMDB0304855), Sotorasib (HMDB0304845), ceritinib (HMDB0249821), Alectinib (HMDB0248129), Brigatinib (HMDB0249380), Lorlatinib (HMDB0254164)

Linked pathways: Calcium signaling; PI3K-Akt signaling; Ras signaling; G1 to S progression; p53 signaling; Cell cycle
Literature for components:
- Crizotinib: PMID 20979469
- Binimetinib: PMID 38357801
- RASSF1: PMID 17878233
- Trametinib: PMID 29438093
- Dabrafenib: PMID 29438093
- STK4: PMID 15948711
- Selumetinib: PMID 28675058
- Selpercatinib: PMID 39983053
- RASSF5: PMID 15948711
- FHIT: PMID 17328863
- Encorafenib: PMID 38357801
- KIF5A: PMID 29128428
- Pralsetinib: PMID 39983053, 34118197
- Sotorasib: PMID 38375734
- VEGFR: PMID 19629074
- ceritinib: PMID 38375734
- Alectinib: PMID 38375734
- Brigatinib: PMID 38375734
- Lorlatinib: PMID 38375734
References:
- Casaluce F et al. (2017) Selumetinib for the treatment of non-small cell lung cancer. Expert Opin Investig Drugs. PMID 28675058
- Jänne PA et al. (2009) Factors underlying sensitivity of cancers to small-molecule kinase inhibitors. Nat Rev Drug Discov. PMID 19629074
- Kwak EL et al. (2010) Anaplastic lymphoma kinase inhibition in non-small-cell lung cancer. N Engl J Med. PMID 20979469
- Connolly RM et al. (2013) Molecular pathways: current role and future directions of the retinoic acid pathway in cancer prevention and treatment. Clin Cancer Res. PMID 23322901
- Gainor JF et al. (2021) Pralsetinib for RET fusion-positive non-small-cell lung cancer (ARROW): a multi-cohort, open-label, phase 1/2 study. Lancet Oncol. PMID 34118197
- . PMID 29128428
- Donninger H et al. (2007) The RASSF1A tumor suppressor. J Cell Sci. PMID 17878233
- Gautschi O et al. (2025) Selpercatinib in RET Fusion-Positive Non-Small Cell Lung Cancer: Final Safety and Efficacy, Including Overall Survival, From the LIBRETTO-001 Phase I/II Trial. J Clin Oncol. PMID 39983053
- Soda M et al. (2007) Identification of the transforming EML4-ALK fusion gene in non-small-cell lung cancer. Nature. PMID 17625570
- (2017) AACR Project GENIE: Powering Precision Medicine through an International Consortium. Cancer Discov. PMID 28572459
- . PMID 15948711
- Riely GJ et al. (2024) A plain language summary of the PHAROS study: the combination of encorafenib and binimetinib for people with BRAF V600E-mutant metastatic non-small-cell lung cancer. Future Oncol. PMID 38357801
- Hornbeck PV et al. (2015) PhosphoSitePlus, 2014: mutations, PTMs and recalibrations. Nucleic Acids Res. PMID 25514926
- Deng WG et al. (2007) Induction of apoptosis by tumor suppressor FHIT via death receptor signaling pathway in human lung cancer cells. Biochem Biophys Res Commun. PMID 17328863
- Xu J et al. (2024) Advancements in NSCLC: From Pathophysiological Insights to Targeted Treatments. Am J Clin Oncol. PMID 38375734
- KEGG Non-small cell lung cancer https://www.kegg.jp/dbget-bin/www_bget?pathway+map05223. KEGG Pathway map05223
- Shivakumar L et al. (2002) The RASSF1A tumor suppressor blocks cell cycle progression and inhibits cyclin D1 accumulation. Mol Cell Biol. PMID 12024041
- Sasaki T et al. (2010) The biology and treatment of EML4-ALK non-small cell lung cancer. Eur J Cancer. PMID 20418096
- Odogwu L et al. (2018) FDA Approval Summary: Dabrafenib and Trametinib for the Treatment of Metastatic Non-Small Cell Lung Cancers Harboring BRAF V600E Mutations. Oncologist. PMID 29438093